Organism: Phytohabitans flavus. Proteins placed by automatic annotation (unreviewed entries).

Sub-pathway: L-glutamate from L-proline
Step 1 of 2: proline dehydrogenase (EC 1.5.5.2). Genes: putA_2 (Pflav_065690, A0A6F8Y2A2)
  L-proline + a quinone = (S)-1-pyrroline-5-carboxylate + a quinol + H(+) [RHEA:23784]
Step 2 of 2: L-glutamate gamma-semialdehyde dehydrogenase (EC 1.2.1.88). Genes: putA_1 (Pflav_061380, A0A6F8Y172)
  L-glutamate 5-semialdehyde + NAD(+) + H2O = L-glutamate + NADH + 2 H(+) [RHEA:30235]

Pathway: L-proline degradation into L-glutamate (amino-acid degradation) in Phytohabitans flavus.
